# Nup214
Organism: Rattus norvegicus (translated from human by orthology)
Modification: phosphorylation
Evidence: text mining, prediction, high-throughput screens or automatic expansion of pathway diagrams; not curated as such by hand; the effect may be indirect

Proteins and sites reported downstream:
Eef2: Thr57 [REACH; PMID 18728285]
Eif4e: Ser209 [Sparser; PMID 24073922]
Gria1: Ser863 [Sparser; PMID 30212714]
Nos3: Ser1176 [REACH; PMID 33162896]
Trim28: Ser824 [Sparser; PMID 28851455]